IMP biosynthesis via salvage pathway in Allobosea lathyri

Class: Purine metabolism. Proteins placed by automatic annotation (unreviewed entries).

Sub-pathway: IMP from hypoxanthine
Step 1 of 1: hypoxanthine phosphoribosyltransferase (EC 2.4.2.8). Genes: SAMN04488115_11291 (A0A1H6CTT8)
  GMP + diphosphate = guanine + 5-phospho-alpha-D-ribose 1-diphosphate [RHEA:25424]
  IMP + diphosphate = hypoxanthine + 5-phospho-alpha-D-ribose 1-diphosphate [RHEA:17973]
